Galactose metabolism in Photobacterium phosphoreum
Subsystem of Photobacterium_phosphoreum_S48_bc43_testmultiplegenomes (TheMEMOLab/SalmonMicrobialGenomeAtlas_SMGA), a genome-scale metabolic model of Photobacterium phosphoreum. It holds 8 reactions and 15 genes.
The model file names no subsystems; reactions are grouped by the subsystem or pathway that their identifiers have in BiGG, VMH, KEGG or MetaCyc, so a group may be only a fragment of its pathway.

- UDPglucose <-> UDPgalactose in the cytosol. UDP glucose 4 epimerase (EC 5.1.3.2), encoded by Photobacterium_phosphoreum_S48_bc43__testmultiplegenomes.RAST.CDS.4232 or Photobacterium_phosphoreum_S48_bc43__testmultiplegenomes.RAST.CDS.3847.
- UDPglucose + Alpha-D-Galactose 1-phosphate <-> D-Glucose 1-phosphate + UDPgalactose in the cytosol. UDP glucose alpha D galactose 1 phosphate uridylyltransferase (EC 2.7.7.12), encoded by Photobacterium_phosphoreum_S48_bc43__testmultiplegenomes.RAST.CDS.2160.
- ATP + D-Galactose -> H+ + ADP + Alpha-D-Galactose 1-phosphate in the cytosol. ATP D galactose 1 phosphotransferase (EC 2.7.1.6), encoded by Photobacterium_phosphoreum_S48_bc43__testmultiplegenomes.RAST.CDS.2159 or Photobacterium_phosphoreum_S48_bc43__testmultiplegenomes.RAST.CDS.2158.
- UTP + Alpha-D-Galactose 1-phosphate -> Diphosphate + UDPgalactose in the cytosol. UTP alpha D galactose 1 phosphate uridylyltransferase (EC 2.7.7.10), encoded by Photobacterium_phosphoreum_S48_bc43__testmultiplegenomes.RAST.CDS.2160.
- ATP + D-Tagatose 6-phosphate <-> H+ + ADP + D-Tagatose 1,6-biphosphate in the cytosol. ATP D tagatose 6 phosphate 1 phosphotransferase (EC 2.7.1.11, 2.7.1.144, 2.7.1.56), encoded by Photobacterium_phosphoreum_S48_bc43__testmultiplegenomes.RAST.CDS.3370 or Photobacterium_phosphoreum_S48_bc43__testmultiplegenomes.RAST.CDS.3369.
- D-Tagatose 1,6-biphosphate <-> Dihydroxyacetone phosphate + Glyceraldehyde 3-phosphate in the cytosol. D tagatose 1 6 bisphosphate D glyceraldehyde 3 phosphate lyase glycerone phosphate forming (EC 4.1.2.40), encoded by (Photobacterium_phosphoreum_S48_bc43__testmultiplegenomes.RAST.CDS.3631 or Photobacterium_phosphoreum_S48_bc43__testmultiplegenomes.RAST.CDS.3632) or Photobacterium_phosphoreum_S48_bc43__testmultiplegenomes.RAST.CDS.4863.
- H2O + N Acetyl D galactosamine 6 phosphate C8H16NO9P <-> Acetate + D Galactosamine 6 phosphate C6H14NO8P in the cytosol. N acetyl D galactosamine 6 phosphate amidohydrolase (EC 3.5.1.25), encoded by Photobacterium_phosphoreum_S48_bc43__testmultiplegenomes.RAST.CDS.4372 or Photobacterium_phosphoreum_S48_bc43__testmultiplegenomes.RAST.CDS.4856.
- nprsphis + Galactitol <-> Galactitol 1-phosphate + phis in the cytosol. Protein Npai phosphohistidine sugar Npai phosphotransferase (EC 2.7.1.69), encoded by (Photobacterium_phosphoreum_S48_bc43__testmultiplegenomes.RAST.CDS.2730 or Photobacterium_phosphoreum_S48_bc43__testmultiplegenomes.RAST.CDS.3509) or Photobacterium_phosphoreum_S48_bc43__testmultiplegenomes.RAST.CDS.4091.

Genes: Photobacterium_phosphoreum_S48_bc43__testmultiplegenomes.RAST.CDS.4232, Photobacterium_phosphoreum_S48_bc43__testmultiplegenomes.RAST.CDS.3847, Photobacterium_phosphoreum_S48_bc43__testmultiplegenomes.RAST.CDS.2160, Photobacterium_phosphoreum_S48_bc43__testmultiplegenomes.RAST.CDS.3631, Photobacterium_phosphoreum_S48_bc43__testmultiplegenomes.RAST.CDS.3632, Photobacterium_phosphoreum_S48_bc43__testmultiplegenomes.RAST.CDS.4863, Photobacterium_phosphoreum_S48_bc43__testmultiplegenomes.RAST.CDS.2159, Photobacterium_phosphoreum_S48_bc43__testmultiplegenomes.RAST.CDS.2158, Photobacterium_phosphoreum_S48_bc43__testmultiplegenomes.RAST.CDS.3370, Photobacterium_phosphoreum_S48_bc43__testmultiplegenomes.RAST.CDS.3369, Photobacterium_phosphoreum_S48_bc43__testmultiplegenomes.RAST.CDS.4372, Photobacterium_phosphoreum_S48_bc43__testmultiplegenomes.RAST.CDS.4856, Photobacterium_phosphoreum_S48_bc43__testmultiplegenomes.RAST.CDS.2730, Photobacterium_phosphoreum_S48_bc43__testmultiplegenomes.RAST.CDS.3509, Photobacterium_phosphoreum_S48_bc43__testmultiplegenomes.RAST.CDS.4091